Proline degradation in Ferrovum myxofaciens

Genome GCF_013181415.1 (Betaproteobacteria); 1 of 2 orthologous groups present.

- AdhE, Succinate-semialdehyde dehydrogenase (COG1012; EC 1.2.1.16): HO274_RS03460 (WP_273121524.1, 506 aa)
Not found in this genome: PutA (COG0506)
